A KEGG organism pathway
Organism: Ylistrum balloti (Ballot's saucer scallop) (Eukaryotes > Animals > other Protostomes > Mollusks)
The steps and any description are KEGG's general ones. This genome's genes are matched to them by orthology.
Only part of this genome's gene assignments is listed here.

## Interactions and regulation (reference wiring, genes placed by orthology)
- Key: -> activation, -| inhibition, => induced expression, =| repressed expression, --- binding, -+- dissociation, ..> indirect effect, -/- lost interaction, ... state change.
- 132544847 [TGFBR1] phosphorylates 132549480 [SMAD3]
- the complex of 132543794 [SH3KBP1] + 132547482 [SH3GL]/132549848 [SH3GLB1] + 132562781 [CBL] --- 132554033 [EGFR]/132544899 [FGFR2]/132559466 [FGFR2]
- the complex of 132543838 [EPN] + 132562884 [EPS15] --- 132554033 [EGFR]/132544899 [FGFR2]/132559466 [FGFR2]
- 132562781 [CBL] group (132562781 [CBL], 132554056 [NEDD4], 132545938 [RNF41], 132551571 [SMURF], 132549490 [WWP1]) ubiquitinates 132554033 [EGFR]/132544899 [FGFR2]/132559466 [FGFR2]
- 132553037 [VPS45] --- 132558605 [RBSN]
- 132558605 [RBSN] --- 132558964 [EHD1]
- 132545743 [CHMP1] --- 132565197 [CHMP2A]/132551956 [CHMP2B]
- 132556128 [HGS] --- 132546438 [STAM]

## Genes
- 132561412: 1-phosphatidylinositol-4-phosphate 5-kinase [K00889; EC 2.7.1.68]
- 132556617: beta-adrenergic receptor kinase 2-like [K00910; EC 2.7.11.15]
- 132562428: phospholipase D1/2 [K01115; EC 3.1.4.4]
- 132549843: dynamin 1/3 [K01528; EC 3.6.5.5]
- 132546059: uncharacterized protein LOC132546059 [K03283]
- 132548791: heat shock protein 70 B2-like [K03283]
- 132548824: heat shock protein 70 B2-like [K03283]
- 132548825: heat shock protein 70 B2-like [K03283]
- 132548827: heat shock protein 70 B2-like [K03283]
- 132548828: heat shock protein 70 B2-like [K03283]
- 132548829: heat shock protein 70 B2-like [K03283]
- 132548830: heat shock protein 70 B2-like [K03283]
- 132548831: heat shock protein 70 B2-like [K03283]
- 132548832: heat shock protein 70 B2-like [K03283]
- 132550223: major heat shock 70 kDa protein Ab-like [K03283]
- 132558668: heat shock cognate 71 kDa protein [K03283]
- 132562519: heat shock protein 70 B2-like [K03283]
- 132545016: partitioning defective protein 3 [K04237]
- 132554033: epidermal growth factor receptor-like [K04361; EC 2.7.10.1]
- 132550420: beta-arrestin [K04439]
- 132543572: Ras homolog gene family, member A [K04513]
- 132547083: clathrin light chain A [K04644]
- 132559144: clathrin heavy chain [K04646]
- 132544847: TGF-beta receptor type-1-like [K04674; EC 2.7.11.30]
- 132551571: E3 ubiquitin ligase SMURF1/2 [K04678; EC 2.3.2.26]
- 132561633: MAD, mothers against decapentaplegic interacting protein [K04679]
- 132546438: signal transducing adapter molecule 2-like [K04705]
- 132562781: E3 ubiquitin-protein ligase CBL [K04707; EC 2.3.2.27]
- 132544899: fibroblast growth factor receptor 4-like [K05093; EC 2.7.10.1]
- 132559466: fibroblast growth factor receptor 2-like [K05093; EC 2.7.10.1]
- 132549490: NEDD4-like E3 ubiquitin-protein ligase WWP1 [K05633; EC 2.3.2.26]
- 132554407: actin-related protein 2\/3 complex subunit 5-A-like [K05754]
- 132559959: actin-related protein 2\/3 complex subunit 4 [K05755]
- 132548792: actin-related protein 2\/3 complex subunit 3-like [K05756]
- 132548801: actin-related protein 2\/3 complex subunit 3-like [K05756]
- 132555722: actin-related protein 2\/3 complex subunit 1A-like [K05757]
- 132565454: actin-related protein 2\/3 complex subunit 2-like [K05758]
- 132555584: protein kinase C iota type-like [K06069; EC 2.7.11.13]
- 132554924: partitioning defective protein 6 [K06093]
- 132557722: caveolin-1-like [K06278]
- 132549725: insulin-like growth factor 2 receptor [K06564]
- 132558585: Ras-related protein Rab-7A [K07897; EC 3.6.5.2]
- 132553239: ras-related protein Rab-3-like [K07901]
- 132543187: Ras-related protein Rab-10 [K07903]
- 132554825: Ras-related protein Rab-11A [K07904]
- 132545631: ADP-ribosylation factor 1 [K07937]
- 132555725: uncharacterized protein LOC132555725 [K07937]
- 132555086: ADP-ribosylation factor 4 [K07939]
- 132562683: ADP-ribosylation factor 6 [K07941]
- 132552796: G protein-coupled receptor kinase 5-like [K08291; EC 2.7.11.16]
- 132561544: F-actin-capping protein subunit alpha-like [K10364]
- 132555010: F-actin-capping protein subunit beta isoforms 1 and 2-like [K10365]
- 132565504: kinesin heavy chain-like [K10396; EC 5.6.1.3]
- 132554056: E3 ubiquitin-protein ligase NEDD4 [K10591; EC 2.3.2.26]
- 132547482: endophilin-A [K11247]
- 132549848: endophilin-B1 [K11248]
- 132553586: AP-2 complex subunit alpha [K11824]
- 132546738: AP-2 complex subunit mu-1 [K11826]
- 132556672: AP-2 complex subunit sigma-1 [K11827]
- 132549442: ubiquitin carboxyl-terminal hydrolase 8 [K11839; EC 3.4.19.12]
- 132561053: STAM-binding protein [K11866; EC 3.4.19.12]
- 132545938: E3 ubiquitin-protein ligase NRDP1 [K11981; EC 2.3.2.27]
- 132556128: hepatocyte growth factor-regulated tyrosine kinase substrate [K12182]
- 132563403: ESCRT-I complex subunit TSG101 [K12183]
- 132561987: ESCRT-I complex subunit VPS28 [K12184]
- 132559876: ESCRT-II complex subunit VPS22 [K12188]
- 132544585: ESCRT-II complex subunit VPS25 [K12189]
- 132544712: ESCRT-II complex subunit VPS36 [K12190]
- 132565197: charged multivesicular body protein 2A [K12191]
- 132551956: charged multivesicular body protein 2B [K12192]
- 132563705: charged multivesicular body protein 3 [K12193]
- 132554506: charged multivesicular body protein 6 [K12195]
- 132545743: charged multivesicular body protein 1B2-like [K12197]
- 132554632: charged multivesicular body protein 5 [K12198]
- 132555230: programmed cell death 6-interacting protein [K12200]
- 132543794: SH3 domain-containing kinase-binding protein 1 [K12470]
- 132543838: epsin [K12471]
- 132562884: epidermal growth factor receptor substrate 15 [K12472]
- 132555105: early endosome antigen 1 [K12478]
- 132553037: vacuolar protein sorting-associated protein 45 [K12479]
- 132558687: Rab GTPase-binding effector protein 1 [K12480]
- 132558605: rabenosyn-5 [K12481]
- 132556026: RUN and FYVE domain-containing protein 1/2 [K12482]
- 132558964: EH domain-containing protein 1 [K12483]
- 132552172: stromal membrane-associated protein [K12486]
- 132548295: Arf-GAP with SH3 domain, ANK repeat and PH domain-containing protein [K12488]
- 132547836: Arf-GAP with coiled-coil, ANK repeat and PH domain-containing protein [K12489]
- 132558549: Arf-GAP with GTPase, ANK repeat and PH domain-containing protein 1/3/4/5/6/9/11 [K12491]
- 132552121: ADP-ribosylation factor GTPase-activating protein 1 [K12492]
- 132550160: ADP-ribosylation factor GTPase-activating protein 2/3 [K12493]
- 132547276: PH and SEC7 domain-containing protein [K12494]
- 132562584: IQ motif and SEC7 domain-containing protein [K12495]
- 132551780: phosphatidylinositol-4-phosphate 5-kinase-like protein 1 [K13712; EC 2.7.1.68]
- 132556182: charged multivesicular body protein 7 [K15053]
- 132550466: actin-related protein 2 [K17260]
- 132556791: sorting nexin-4 [K17919]
- 132547453: cytohesin [K18441]
- 132553185: brefeldin A-inhibited guanine nucleotide-exchange protein [K18442]
- 132548723: Golgi-specific brefeldin A-resistance guanine nucleotide exchange factor 1 [K18443]
- 132548028: WASH complex subunit 1 [K18461]
- 132548333: WASH complex subunit 2 [K18462]
- 132562448: WASH complex subunit 3 [K18463]
- 132556353: WASH complex subunit 5 [K18464]
- 132543470: WASH complex subunit 4 [K18465]
- 132554223: vacuolar protein sorting-associated protein 26A/B [K18466]
- 132555405: vacuolar protein sorting-associated protein 29 [K18467]
- 132560631: vacuolar protein sorting-associated protein 35 [K18468]
- 132553984: actin-related protein 3-A isoform X1 [K18584]
- 132550226: spartin [K19366]
- 132563628: vacuolar protein sorting-associated protein IST1 [K19476]
- 132549480: mothers against decapentaplegic homolog 3 [K23605]

Name of this pathway: Endocytosis - Ylistrum balloti (Ballot's saucer scallop)
KEGG pathway yba04144
Class: Cellular Processes > Transport and catabolism

Endocytosis is a mechanism for cells to remove ligands, nutrients, and plasma membrane (PM) proteins, and lipids from the cell surface, bringing them into the cell interior. Transmembrane proteins entering through clathrin-dependent endocytosis (CDE) have sequences in their cytoplasmic domains that bind to the APs (adaptor-related protein complexes) and enable their rapid removal from the PM. In addition to APs and clathrin, there are numerous accessory proteins including dynamin. Depending on the various proteins that enter the endosome membrane, these cargoes are sorted to distinct destinations. Some cargoes, such as nutrient receptors, are recycled back to the PM. Ubiquitylated membrane proteins, such as activated growth-factor receptors, are sorted into intraluminal vesicles and eventually end up in the lysosome lumen via multivesicular endosomes (MVEs). There are distinct mechanisms of clathrin-independent endocytosis (CIE) depending upon the cargo and the cell type.
